Nitrogen metabolism in Bacillus ginsengihumi J57
Subsystem of EMBL GEMs Bacillus ginsengihumi J57, a genome-scale metabolic model of Bacillus ginsengihumi J57. It holds 7 reactions and 5 genes.
The model file names no subsystems; reactions are grouped by the subsystem or pathway that their identifiers have in BiGG, VMH, KEGG or MetaCyc, so a group may be only a fragment of its pathway.

1. Allantoinase (ALLTN), EC 3.5.2.5
   Allantoin + H2O → Allantoate + H+  (cytosol)
   Genes: allB or WP_025729369.1

2. Nitrate reductase (Ubiquinol-8) (NO3R1bpp)
   Ubiquinol-8 [cytosol] + Nitrate [periplasm] → Ubiquinone-8 [cytosol] + H2O [periplasm] + Nitrite [periplasm]

3. Nitrite Reductase (Ubiquinole-8, periplasm) (NTRIR3pp)
   3 Ubiquinol-8 [cytosol] + 2 H+ [periplasm] + Nitrite [periplasm] → 3 Ubiquinone-8 [cytosol] + 2 H2O [periplasm] + Ammonium [periplasm]

4. Nitrite Reductase (Menaquinole-8, periplasm) (NTRIR4pp)
   3 Menaquinol 8 [cytosol] + 2 H+ [periplasm] + Nitrite [periplasm] → 3 Menaquinone 8 [cytosol] + 2 H2O [periplasm] + Ammonium [periplasm]

5. Nitric oxide dioxygenase (NODOx), EC 1.14.12.17
   Nicotinamide adenine dinucleotide - reduced + 2 Nitric oxide + 2 O2 → H+ + Nicotinamide adenine dinucleotide + 2 Nitrate  (cytosol)
   Genes: WP_025728145.1 or hmpA

6. Nitric oxide dioxygenase (NODOy), EC 1.14.12.17
   Nicotinamide adenine dinucleotide phosphate - reduced + 2 Nitric oxide + 2 O2 → H+ + Nicotinamide adenine dinucleotide phosphate + 2 Nitrate  (cytosol)
   Genes: WP_025728145.1 or hmpA

7. Ureidoglycolate hydrolase (UGLYCH), EC 3.5.3.19
   2 H+ + H2O + (-)-Ureidoglycolate → CO2 + Glyoxylate + 2 Ammonium  (cytosol)
   Genes: WP_035348734.1

Genes: allB, WP_025729369.1, WP_025728145.1, hmpA, WP_035348734.1